Organism: Homo sapiens

Components:
1. GCAT (2-amino-3-ketobutyrate coenzyme A ligase, mitochondrial, UniProt O75600)
2. FASTKD3 (FAST kinase domain-containing protein 3, mitochondrial, UniProt Q14CZ7)
3. COQ8B (Atypical kinase COQ8B, mitochondrial, UniProt Q96D53)

hu.MAP: huMAP3_04926.1
Evidence: machine learning method evidence used in automatic assertion (ECO:0008004)

Complex: Predicted complex COQ8B-FASTKD3-GCAT
Complex Portal accession: CPX-18257